Organism: Rattus norvegicus (translated from human by orthology)
Modification: phosphorylation
Evidence: text mining, prediction, high-throughput screens or automatic expansion of pathway diagrams; not curated as such by hand; the effect may be indirect

Proteins and sites reported downstream:
- Akt1: Ser473 [REACH; PMID 33193435]

Upstream protein: A0A8J8YPS9